4 hydroxyphenylacetate catabolism in Vibrio natriegens NBRC 15636 = ATCC 14048 = DSM 759
Subsystem of Vibrio-natriegens-ATCC_14048-M9 (27410/27410-2020-group-project-group-7_vibrio-natriegens), a genome-scale metabolic model of Vibrio natriegens NBRC 15636 = ATCC 14048 = DSM 759. It holds 4 reactions and 2 genes.
The model file names no subsystems; reactions are grouped by the subsystem or pathway that their identifiers have in BiGG, VMH, KEGG or MetaCyc, so a group may be only a fragment of its pathway.

1. 4 hydroxyphenylacetate 3 monooxygenase FADH2, EC 1.14.14.9
   FADH2 + O2 + 4-Hydroxyphenylacetate → FAD + H2O + 3-4-Dihydroxyphenylacetate  (cytosol)
   Genes: WP_020335114.1

2. 3 4 dihydroxyphenylacetate 2 3 dioxygenase, EC 1.13.11.15
   O2 + 3-4-Dihydroxyphenylacetate → H+ + 2-Hydroxy-5-carboxymethylmuconate-Semialdehyde  (cytosol)

3. 4 hydroxyphenylacetate 3 monooxygenase nadh, EC 1.14.14.9
   H+ + NADH + O2 + 4-Hydroxyphenylacetate → H2O + NAD+ + 3-4-Dihydroxyphenylacetate  (cytosol)
   Genes: WP_020335114.1

4. 5 carboxy 2 oxohept 3 enedioate decarboxylation
   H+ + 5-Carboxy-2-oxohept-3-enedioate → CO2 + 2-Hydroxyhepta-2-4-dienedioate  (cytosol)
   Genes: WP_020335309.1

Genes: WP_020335114.1, WP_020335309.1